Organism: Acer truncatum
Source: MapMan bin assignment (PLAZA 5.0)

Genes assigned to this bin (1):
- Atru.chr12.838

MapMan bin: Protein biosynthesis > ribosome biogenesis > rRNA biosynthesis > post-transcriptional rRNA modification > pseudouridylation > rRNA pseudouridine synthase (RsuA)
Identifier: 17.1.1.2.2.2
Parent bin: Protein biosynthesis > ribosome biogenesis > rRNA biosynthesis > post-transcriptional rRNA modification > pseudouridylation
